Organism: Plenodomus lingam JN3. Proteins placed by automatic annotation (unreviewed entries).

Sub-pathway: L-alpha-aminoadipate from 2-oxoglutarate
Step 1 of 5: homocitrate synthase (EC 2.3.3.14). Genes: LEMA_P033870.1 (E4ZR48)
  acetyl-CoA + 2-oxoglutarate + H2O = (2R)-homocitrate + CoA + H(+) [RHEA:12929]
Step 3 of 5: homoaconitate hydratase (EC 4.2.1.36). Genes: LEMA_P100360.1 (E5A045)
  (2R,3S)-homoisocitrate = cis-homoaconitate + H2O [RHEA:15485]

Sub-pathway: L-lysine from L-alpha-aminoadipate (fungal route)
Step 1 of 3: L-aminoadipate-semialdehyde dehydrogenase (EC 1.2.1.31); L-2-aminoadipate reductase (EC 1.2.1.95). Genes: LEMA_P039690.1 (E4ZNK9)
  (S)-2-amino-6-oxohexanoate + NAD(+) + H2O = L-2-aminoadipate + NADH + 2 H(+) [RHEA:12308]
  (S)-2-amino-6-oxohexanoate + NADP(+) + H2O = L-2-aminoadipate + NADPH + 2 H(+) [RHEA:12304]
  (S)-2-amino-6-oxohexanoate + AMP + diphosphate + NADP(+) = L-2-aminoadipate + NADPH + ATP + H(+) [RHEA:46936]
Step 3 of 3: saccharopine dehydrogenase (NAD(+), L-lysine-forming) (EC 1.5.1.7). Genes: LEMA_P085510.1 (E5A6R7)
  L-saccharopine + NAD(+) + H2O = L-lysine + 2-oxoglutarate + NADH + H(+) [RHEA:12440]

Pathway: L-lysine biosynthesis via AAA pathway (amino-acid biosynthesis) in Plenodomus lingam JN3.
